2-deoxy-D-ribose 1-phosphate degradation in Thermosyntropha lipolytica DSM 11003

Class: Carbohydrate degradation. Proteins placed by automatic annotation (unreviewed entries).

Sub-pathway: D-glyceraldehyde 3-phosphate and acetaldehyde from 2-deoxy-alpha-D-ribose 1-phosphate
Step 2 of 2: deoxyribose-phosphate aldolase (EC 4.1.2.4). Genes: deoC (SAMN02745221_01136, A0A1M5N9K8)
  2-deoxy-D-ribose 5-phosphate = D-glyceraldehyde 3-phosphate + acetaldehyde [RHEA:12821]
